Lipoprotein biosynthesis (signal peptide cleavage) in Acinetobacter puyangensis

Class: Protein modification. Proteins placed by automatic annotation (unreviewed entries).

Other members. Genes: lspA (SAMN05421731_11335, A0A240EF44)
